Pathway: Ascorbate and aldarate metabolism - Agrobacterium salinitolerans
KEGG pathway asal00053
Organism: Agrobacterium salinitolerans (Prokaryotes > Bacteria > Alphaproteobacteria > Agrobacterium)
Genes are placed on KEGG's reference pathway by orthology. The organism may not use every step.
Only part of this genome's gene assignments is listed here.
Class: Metabolism > Carbohydrate metabolism

Reactions
- D-Glucuronolactone <=> D-Glucarate. D-Glucuronolactone + NAD+ + 2 H2O <=> D-Glucarate + NADH + H+ (R02957, EC 1.2.1.3). Catalysed by aldehyde dehydrogenase (NAD+): CFBP5507_19175, CFBP5507_21760, CFBP5507_23685, CFBP5507_24185.
- 5-Dehydro-4-deoxy-D-glucarate <=> 2,5-Dioxopentanoate. 5-Dehydro-4-deoxy-D-glucarate <=> 2,5-Dioxopentanoate + H2O + CO2 (R02279, EC 4.2.1.41). Catalysed by 5-dehydro-4-deoxyglucarate dehydratase: kdgD (CFBP5507_23255).
- 2,5-Dioxopentanoate <=> 2-Oxoglutarate. 2,5-Dioxopentanoate + NADP+ + H2O <=> 2-Oxoglutarate + NADPH + H+ (R00264, EC 1.2.1.3). Catalysed by aldehyde dehydrogenase (NAD+): CFBP5507_19175, CFBP5507_21760, CFBP5507_23685, CFBP5507_24185.
